Organism: Physcomitrium patens
Source: MapMan bin assignment (MapMan store resource 542)

Subgroup 1 (8):
pp3c20_22670v3.1, pp3c10_22480v3.1, pp3c20_22630v3.1, pp3c10_22600v3.1, pp3c18_14800v3.1, pp3c22_11040v3.1, pp3c21_15110v3.1, pp3c22_11080v3.1

Subgroup 2 (4):
pp3c17_23200v3.1, pp3c2_590v3.1, pp3c1_40750v3.1, pp3c14_24090v3.1

Subgroup 3 (2):
pp3c24_13550v3.1, pp3c8_19750v3.1

MapMan bin: RNA biosynthesis > transcriptional regulation > C2C2 transcription factor superfamily > GATA trancription factor families
Identifier: 15.5.1.3
Parent bin: RNA biosynthesis > transcriptional regulation > C2C2 transcription factor superfamily
Child terms with annotated genes: RNA biosynthesis > transcriptional regulation > C2C2 transcription factor superfamily > GATA trancription factor families > transcription factor (A/B-GATA) (8); RNA biosynthesis > transcriptional regulation > C2C2 transcription factor superfamily > GATA trancription factor families > transcription factor (C-GATA) (4); RNA biosynthesis > transcriptional regulation > C2C2 transcription factor superfamily > GATA trancription factor families > transcription factor (D-GATA) (2)
